Organism: Thalassobius vesicularis. Proteins placed by automatic annotation (unreviewed entries).

Sub-pathway: 5-aminolevulinate from glycine
Step 1 of 1: 5-aminolevulinate synthase (EC 2.3.1.37). Genes: hemA (E7681_07455, A0A4S3M9N8), hemA (E7681_03875, A0A4S3MCL4)
  succinyl-CoA + glycine + H(+) = 5-aminolevulinate + CO2 + CoA [RHEA:12921]

Sub-pathway: coproporphyrinogen-III from 5-aminolevulinate
Step 1 of 4: porphobilinogen synthase (EC 4.2.1.24). Genes: hemB (E7681_08125, A0A4S3MBF4)
  2 5-aminolevulinate = porphobilinogen + 2 H2O + H(+) [RHEA:24064]
Step 2 of 4: hydroxymethylbilane synthase (EC 2.5.1.61). Genes: hemC (E7681_16260, A0A4S3M6I7)
  4 porphobilinogen + H2O = hydroxymethylbilane + 4 NH4(+) [RHEA:13185]
Step 4 of 4: uroporphyrinogen decarboxylase (EC 4.1.1.37). Genes: hemE (E7681_16255, A0A4S3M728)
  uroporphyrinogen III + 4 H(+) = coproporphyrinogen III + 4 CO2 [RHEA:19865]

Sub-pathway: protoporphyrinogen-IX from coproporphyrinogen-III (AdoMet route)
Step 1 of 1: coproporphyrinogen dehydrogenase (EC 1.3.98.3). Genes: hemN (E7681_16155, A0A4S3M7T5)
  coproporphyrinogen III + 2 S-adenosyl-L-methionine = protoporphyrinogen IX + 2 5'-deoxyadenosine + 2 L-methionine + 2 CO2 [RHEA:15425]

Sub-pathway: protoporphyrin-IX from protoporphyrinogen-IX
Step 1 of 1. Genes: E7681_10590 (A0A4S3M9P7)
  protoporphyrinogen IX + 3 A = protoporphyrin IX + 3 AH2 [RHEA:62000]

Pathway: protoporphyrin-IX biosynthesis (porphyrin-containing compound metabolism) in Thalassobius vesicularis.
